MapMan bin: Cell cycle organisation > DNA replication > preinitiation > MCM replicative DNA helicase complex > component MCM3
Species: Magnolia biondii
Database: MapMan bin assignment (PLAZA 5.0)
Identifier: 13.2.1.2.2
Parent bin: Cell cycle organisation > DNA replication > preinitiation > MCM replicative DNA helicase complex

Genes assigned to this bin (1):
- MBI10_g21116_MAGBIO
